Peroxisomal fatty acid beta-oxidation in Catenaria anguillulae PL171

Class: Lipid metabolism. Proteins placed by automatic annotation (unreviewed entries).

Member: acyl-CoA oxidase (EC 1.3.3.6). Genes: BCR44DRAFT_1508499 (A0A1Y2GH36), BCR44DRAFT_1447450 (A0A1Y2H5M9), BCR44DRAFT_1518176 (A0A1Y2H7N4), BCR44DRAFT_49192 (A0A1Y2HF40), BCR44DRAFT_60296 (A0A1Y2I508)
  a 2,3-saturated acyl-CoA + O2 = a (2E)-enoyl-CoA + H2O2 [RHEA:38959]
